# Selenocompound metabolism - Thermoanaerobacter sp. X514
KEGG pathway tex00450
Organism: Thermoanaerobacter sp. X514 (Prokaryotes > Bacteria > Clostridia > Thermoanaerobacter)
The steps and any description are KEGG's general ones. This genome's genes are matched to them by orthology.
Class: Metabolism > Metabolism of other amino acids

## Reactions
* L-Selenocysteine => L-Alanine + Hydrogen selenide. L-Selenocysteine + Reduced acceptor <=> Hydrogen selenide + L-Alanine + Acceptor (R03599, EC 4.4.1.16). Catalysed by cysteine desulfurase / selenocysteine lyase: Teth514_2329, Teth514_0289.
* Selenohomocysteine => L-Selenomethionine. Selenohomocysteine + 5-Methyltetrahydropteroyltri-L-glutamate <=> L-Selenomethionine + Tetrahydropteroyltri-L-glutamate (R09365, EC 2.1.1.13). Catalysed by 5-methyltetrahydrofolate--homocysteine methyltransferase: Teth514_1211.
* L-Selenomethionine => Methaneselenol. L-Selenomethionine + H2O <=> Methaneselenol + Ammonia + 2-Oxobutanoate (R04770, EC 4.4.1.11). Catalysed by methionine-gamma-lyase: Teth514_1876.
* L-Selenomethionine => Selenomethionyl-tRNA(Met). ATP + L-Selenomethionine + tRNA(Met) <=> AMP + Diphosphate + Selenomethionyl-tRNA(Met) (R04773, EC 6.1.1.10). Catalysed by methionyl-tRNA synthetase: Teth514_0066.
* Selenite => Hydrogen selenide. Hydrogen selenide + 3 NADP+ + 3 H2O <=> Selenite + 3 NADPH + 5 H+ (R03596, EC 1.8.1.9). Catalysed by thioredoxin reductase (NADPH): Teth514_0048, Teth514_0924.
* Methylselenic acid => Methaneselenol. 2 NADPH + 2 H+ + Methylselenic acid <=> 2 NADP+ + 2 H2O + Methaneselenol (R09372, EC 1.8.1.9). Catalysed by thioredoxin reductase (NADPH): Teth514_0048, Teth514_0924.
